Organism: Desulfacinum hydrothermale DSM 13146. Proteins placed by automatic annotation (unreviewed entries).

Other members. Genes: efp (SAMN02746041_00801, A0A1W1X993)

Pathway: polypeptide chain elongation (protein biosynthesis) in Desulfacinum hydrothermale DSM 13146.
